Protein glycosylation in Streptosporangium subroseum

Class: Protein modification. Proteins placed by automatic annotation (unreviewed entries).

Other members. Genes: SAMN05216276_10821 (A0A239P3C6), SAMN05216276_10871 (A0A239P5I4), SAMN05216276_11511 (A0A239PD56), SAMN05216276_11513 (A0A239PD81)
